Carbon fixation pathways in prokaryotes - Mycobacterium paraterrae
KEGG pathway mpaa00720
Organism: Mycobacterium paraterrae (Prokaryotes > Bacteria > Actinomycetota > Mycobacterium)
Projected from a reference pathway through KEGG orthologs, so not all of it need apply to this organism.
Class: Metabolism > Energy metabolism

Phosphate acetyltransferase-acetate kinase pathway, acetyl-CoA => acetate (module M00579, complete in this genome)
1. Acetyl-CoA <=> Acetyl phosphate. Acetyl-CoA + Orthophosphate <=> CoA + Acetyl phosphate (R00230, EC 2.3.1.8). Catalysed by phosphate acetyltransferase: pta (MKK62_22075).
2. Acetyl phosphate <=> Acetate. ATP + Acetate <=> ADP + Acetyl phosphate (R00315, EC 2.7.2.1). Catalysed by acetate kinase: MKK62_22070.

Reductive citrate cycle (Arnon-Buchanan cycle) (module M00173, partly present)
1. Acetyl-CoA => Pyruvate. 2 Reduced ferredoxin + Acetyl-CoA + CO2 + 2 H+ <=> 2 Oxidized ferredoxin + Pyruvate + CoA (R01196, EC 1.2.7.11). Catalysed by 2-oxoglutarate/2-oxoacid ferredoxin oxidoreductase subunit alpha: MKK62_08315; 2-oxoglutarate/2-oxoacid ferredoxin oxidoreductase subunit beta: MKK62_08320.
2. Pyruvate => Phosphoenolpyruvate. ATP + Pyruvate + Orthophosphate <=> AMP + Phosphoenolpyruvate + Diphosphate (R00206, EC 2.7.9.1). Catalysed by pyruvate, orthophosphate dikinase: MKK62_05890.
3. Phosphoenolpyruvate => Oxaloacetate. Orthophosphate + Oxaloacetate <=> H2O + Phosphoenolpyruvate + CO2 (R00345, EC 4.1.1.31). Catalysed by phosphoenolpyruvate carboxylase: ppc (MKK62_13955).
* Alternative to steps 2-3: Pyruvate => Oxaloacetate. ATP + Pyruvate + HCO3- <=> ADP + Orthophosphate + Oxaloacetate (R00344, EC 6.4.1.1). Catalysed by pyruvate carboxylase: MKK62_16345.
4. Oxaloacetate => (S)-Malate. (S)-Malate + NAD+ <=> Oxaloacetate + NADH + H+ (R00342, EC 1.1.1.37). Catalysed by malate dehydrogenase: MKK62_06500.
5. (S)-Malate <=> Fumarate. (S)-Malate <=> Fumarate + H2O (R01082, EC 4.2.1.2). Catalysed by fumarate hydratase, class II: MKK62_05700.
6. Fumarate <=> Succinate. Quinone + Succinate <=> Hydroquinone + Fumarate (R02164, EC 1.3.5.1). Catalysed by succinate dehydrogenase flavoprotein subunit: sdhA (MKK62_19000), MKK62_22935; succinate dehydrogenase iron-sulfur subunit: MKK62_19005, MKK62_22940; succinate dehydrogenase cytochrome b subunit: sdhC (MKK62_18990); succinate dehydrogenase membrane anchor subunit: MKK62_18995.
7. Succinate => Succinyl-CoA. ATP + Succinate + CoA <=> ADP + Orthophosphate + Succinyl-CoA (R00405, EC 6.2.1.5). Catalysed by succinyl-CoA synthetase alpha subunit: sucD (MKK62_04605); succinyl-CoA synthetase beta subunit: sucC (MKK62_04600).
8. Succinyl-CoA => 2-Oxoglutarate. 2 Reduced ferredoxin + Succinyl-CoA + CO2 + 2 H+ <=> 2 Oxidized ferredoxin + 2-Oxoglutarate + CoA (R01197, EC 1.2.7.11, 1.2.7.3). Catalysed by 2-oxoglutarate/2-oxoacid ferredoxin oxidoreductase subunit alpha: MKK62_08315; 2-oxoglutarate/2-oxoacid ferredoxin oxidoreductase subunit beta: MKK62_08320.
9. 2-Oxoglutarate => Isocitrate. Isocitrate + NADP+ <=> 2-Oxoglutarate + CO2 + NADPH + H+ (R00267, EC 1.1.1.42). Catalysed by isocitrate dehydrogenase: MKK62_19090.
10. Isocitrate => cis-Aconitate. Isocitrate <=> cis-Aconitate + H2O (R01900, EC 4.2.1.3). Catalysed by aconitate hydratase A / 2-methylisocitrate dehydratase: acnA (MKK62_13735).
11. cis-Aconitate => Citrate. Citrate <=> cis-Aconitate + H2O (R01325, EC 4.2.1.3). Catalysed by aconitate hydratase A / 2-methylisocitrate dehydratase: acnA.
12. Citrate => (3S)-Citryl-CoA. Reaction R01322. No gene is listed for this step.
13. (3S)-Citryl-CoA => Oxaloacetate + Acetyl-CoA. Reaction R00354. No gene is listed for this step.

Further reactions
* Acetyl-CoA => Malonyl-CoA. ATP + Acetyl-CoA + HCO3- <=> ADP + Orthophosphate + Malonyl-CoA (R00742, EC 6.4.1.2). Catalysed by acetyl-CoA carboxylase biotin carboxyl carrier protein: MKK62_18380.
* 3-Hydroxypropionyl-CoA => Propenoyl-CoA. 3-Hydroxypropionyl-CoA <=> Propenoyl-CoA + H2O (R03045, EC 4.2.1.116). Catalysed by 3-hydroxypropionyl-coenzyme A dehydratase: MKK62_25705.
* (S)-Methylmalonyl-CoA => (R)-Methylmalonyl-CoA. (R)-Methylmalonyl-CoA <=> (S)-Methylmalonyl-CoA (R02765, EC 5.1.99.1). Catalysed by methylmalonyl-CoA/ethylmalonyl-CoA epimerase: mce (MKK62_07390).
* (R)-Methylmalonyl-CoA <=> Succinyl-CoA (R00833, EC 5.4.99.2). Catalysed by methylmalonyl-CoA mutase: scpA (MKK62_13625), mutA (MKK62_13630); methylmalonyl-CoA mutase, C-terminal domain: MKK62_16605.
* 2-Methylfumaryl-CoA <=> 3-Methylfumaryl-CoA (R09283, EC 5.4.1.3). Catalysed by 2-methylfumaryl-CoA isomerase: MKK62_07580.
* Acetoacetyl-CoA => Acetyl-CoA. 2 Acetyl-CoA <=> CoA + Acetoacetyl-CoA (R00238, EC 2.3.1.9). Catalysed by acetyl-CoA C-acetyltransferase: MKK62_01565, MKK62_02665, MKK62_03080, MKK62_04090, MKK62_04350, MKK62_04620, MKK62_05565, MKK62_07395, MKK62_07575, MKK62_12365, MKK62_22965.
* 10-Formyltetrahydrofolate => 5,10-Methenyltetrahydrofolate. 5,10-Methenyltetrahydrofolate + H2O <=> 10-Formyltetrahydrofolate + H+ (R01655, EC 3.5.4.9). Catalysed by methylenetetrahydrofolate dehydrogenase (NADP+) / methenyltetrahydrofolate cyclohydrolase: MKK62_19135.
* 5,10-Methenyltetrahydrofolate => 5,10-Methylenetetrahydrofolate. 5,10-Methylenetetrahydrofolate + NADP+ <=> 5,10-Methenyltetrahydrofolate + NADPH (R01220, EC 1.5.1.5). Catalysed by methylenetetrahydrofolate dehydrogenase (NADP+) / methenyltetrahydrofolate cyclohydrolase: MKK62_19135.
* Acetate => Acetyl-CoA. ATP + Acetate + CoA <=> AMP + Diphosphate + Acetyl-CoA (R00235, EC 6.2.1.1). Catalysed by acetyl-CoA synthetase: acs (MKK62_01880).

Modules complete in this genome
* Phosphate acetyltransferase-acetate kinase pathway, acetyl-CoA => acetate (M00579)
